Pathway: Ubiquinone and other terpenoid-quinone biosynthesis - Desmodus rotundus (common vampire bat)
KEGG pathway dro00130
Organism: Desmodus rotundus (common vampire bat) (Eukaryotes > Animals > Mammals > Chiroptera)
Derived from the reference map by orthology, which does not show that the pathway is active here.
Class: Metabolism > Metabolism of cofactors and vitamins

## Ubiquinone biosynthesis, eukaryotes, 4-hydroxybenzoate + polyprenyl-PP => ubiquinone (module M00128, complete in this genome)
1. 4-Hydroxybenzoate + all-trans-Polyprenyl diphosphate => 4-Hydroxy-3-polyprenylbenzoate. all-trans-Polyprenyl diphosphate + 4-Hydroxybenzoate <=> 4-Hydroxy-3-polyprenylbenzoate + Diphosphate (R05000, EC 2.5.1.39). Catalysed by 4-hydroxybenzoate polyprenyltransferase: COQ2 (112317815).
2. 4-Hydroxy-3-polyprenylbenzoate => 3,4-Dihydroxy-5-polyprenylbenzoate. 4-Hydroxy-3-polyprenylbenzoate + 2 Reduced [2Fe-2S] ferredoxin + Oxygen + 2 H+ <=> 3,4-Dihydroxy-5-polyprenylbenzoate + 2 Oxidized [2Fe-2S] ferredoxin + H2O (R08770, EC 1.14.15.45). Catalysed by 4-hydroxy-3-polyprenylbenzoate 5-hydroxylase / 2-methoxy-6-polyprenylphenol 4-hydroxylase: COQ6 (112311856).
3. 3,4-Dihydroxy-5-polyprenylbenzoate => 3-Methoxy-4-hydroxy-5-polyprenylbenzoate. 3,4-Dihydroxy-5-polyprenylbenzoate + S-Adenosyl-L-methionine <=> 3-Methoxy-4-hydroxy-5-polyprenylbenzoate + S-Adenosyl-L-homocysteine (R08771, EC 2.1.1.114). Catalysed by polyprenyldihydroxybenzoate methyltransferase / 3-demethylubiquinol 3-O-methyltransferase: COQ3 (112296972).
4. 3-Methoxy-4-hydroxy-5-polyprenylbenzoate => 2-Polyprenyl-6-methoxyphenol. 3-Methoxy-4-hydroxy-5-polyprenylbenzoate <=> 2-Polyprenyl-6-methoxyphenol + CO2 (R08772, EC 4.1.1.130). Catalysed by 4-hydroxy-3-methoxy-5-polyprenylbenzoate decarboxylase: COQ4 (112306344).
5. 2-Polyprenyl-6-methoxyphenol => 2-Methoxy-6-all-trans-polyprenyl-1,4-benzoquinol. 2-Polyprenyl-6-methoxyphenol + 2 Reduced [2Fe-2S] ferredoxin + Oxygen + 2 H+ <=> 2-Methoxy-6-all-trans-polyprenyl-1,4-benzoquinol + 2 Oxidized [2Fe-2S] ferredoxin + H2O (R13426, EC 1.14.15.46). Catalysed by 4-hydroxy-3-polyprenylbenzoate 5-hydroxylase / 2-methoxy-6-polyprenylphenol 4-hydroxylase: COQ6.
6. 2-Methoxy-6-all-trans-polyprenyl-1,4-benzoquinol => 5-Methoxy-2-methyl-3-(all-trans-polyprenyl)benzene-1,4-diol. S-Adenosyl-L-methionine + 2-Methoxy-6-all-trans-polyprenyl-1,4-benzoquinol <=> S-Adenosyl-L-homocysteine + 5-Methoxy-2-methyl-3-(all-trans-polyprenyl)benzene-1,4-diol (R09737, EC 2.1.1.201). Catalysed by 2-methoxy-6-polyprenyl-1,4-benzoquinol methylase: COQ5 (112310752).
7. 5-Methoxy-2-methyl-3-(all-trans-polyprenyl)benzene-1,4-diol <=> 2-Polyprenyl-3-methyl-6-methoxy-1,4-benzoquinone. Reaction R13456. No gene is listed for this step.
8. 2-Polyprenyl-3-methyl-6-methoxy-1,4-benzoquinone => 2-Polyprenyl-3-methyl-5-hydroxy-6-methoxy-1,4-benzoquinone. 2-Polyprenyl-3-methyl-6-methoxy-1,4-benzoquinone + NADH + Oxygen <=> 2-Polyprenyl-3-methyl-5-hydroxy-6-methoxy-1,4-benzoquinone + NAD+ + H2O (R13408, EC 1.14.13.253). Catalysed by 3-demethoxyubiquinone 3-hydroxylase (NADH): COQ7 (112314982).
9. 2-Polyprenyl-3-methyl-5-hydroxy-6-methoxy-1,4-benzoquinone <=> Ubiquinone. 2-Polyprenyl-3-methyl-5-hydroxy-6-methoxy-1,4-benzoquinone + S-Adenosyl-L-methionine <=> Ubiquinone + S-Adenosyl-L-homocysteine (R08781, EC 2.1.1.64). Catalysed by polyprenyldihydroxybenzoate methyltransferase / 3-demethylubiquinol 3-O-methyltransferase: COQ3.

## Further reactions
  5-Methoxy-2-methyl-3-(all-trans-polyprenyl)benzene-1,4-diol => 3-Demethylubiquinol. 5-Methoxy-2-methyl-3-(all-trans-polyprenyl)benzene-1,4-diol + Reduced acceptor + Oxygen <=> 3-Demethylubiquinol + Acceptor + H2O (R12067, EC 1.14.99.60). Catalysed by 3-demethoxyubiquinol 3-hydroxylase: COQ7.
  Phylloquinol => Vitamin K1 epoxide. Gla protein + Vitamin K1 epoxide + H2O <=> Gla protein precursor + Phylloquinol + CO2 + Oxygen (R05144, EC 4.1.1.90). Catalysed by vitamin K-dependent gamma-carboxylase: GGCX (112302990).
  Vitamin K1 epoxide => Phylloquinone. Phylloquinone + Oxidized dithiothreitol + H2O <=> Vitamin K1 epoxide + Dithiothreitol (R03511, EC 1.17.4.4). Catalysed by vitamin-K-epoxide reductase (warfarin-sensitive): VKORC1 (112304769), VKORC1L1 (112314697).
  Phylloquinone => Phylloquinol. Phylloquinone + NADH + H+ <=> Phylloquinol + NAD+ (R03816, EC 1.6.5.2). Catalysed by NAD(P)H dehydrogenase (quinone): NQO1 (112300665).
  Links 2-Polyprenyl-3-methyl-6-methoxy-1,4-benzoquinone and 2-Polyprenyl-3-methyl-5-hydroxy-6-methoxy-1,4-benzoquinone. 2-Polyprenyl-3-methyl-6-methoxy-1,4-benzoquinone + Reduced acceptor + Oxygen <=> 2-Polyprenyl-3-methyl-5-hydroxy-6-methoxy-1,4-benzoquinone + Acceptor + H2O (R08775, EC 1.14.13.-). Catalysed by 3-demethoxyubiquinol 3-hydroxylase: COQ7.
  Menaquinol => 2,3-Epoxymenaquinone. 2,3-Epoxymenaquinone + Gla protein + H2O <=> Menaquinol + Gla protein precursor + CO2 + Oxygen (R09991, EC 4.1.1.90). Catalysed by vitamin K-dependent gamma-carboxylase: GGCX.
  2,3-Epoxymenaquinone => Menaquinone. 2,3-Epoxymenaquinone + Dithiothreitol <=> Menaquinone + Oxidized dithiothreitol + H2O (R09992, EC 1.17.4.4). Catalysed by vitamin-K-epoxide reductase (warfarin-sensitive): VKORC1, VKORC1L1.
  Menaquinone => Menaquinol. Menaquinone + H+ + NADH <=> Menaquinol + NAD+ (R02964, EC 1.6.5.2). Catalysed by NAD(P)H dehydrogenase (quinone): NQO1.
  L-Tyrosine => 3-(4-Hydroxyphenyl)pyruvate. L-Tyrosine + 2-Oxoglutarate <=> 3-(4-Hydroxyphenyl)pyruvate + L-Glutamate (R00734, EC 2.6.1.5). Catalysed by tyrosine aminotransferase: TAT (112300770).
  3-(4-Hydroxyphenyl)pyruvate => Homogentisate. 3-(4-Hydroxyphenyl)pyruvate + Oxygen <=> Homogentisate + CO2 (R02521, EC 1.13.11.27). Catalysed by 4-hydroxyphenylpyruvate dioxygenase: HPD (112310645).
  2-Hexaprenyl-3-methyl-5-hydroxy-6-methoxy-1,4-benzoquinone => Ubiquinone. 2-Hexaprenyl-3-methyl-5-hydroxy-6-methoxy-1,4-benzoquinone + S-Adenosyl-L-methionine <=> Ubiquinone-6 + S-Adenosyl-L-homocysteine (R02175, EC 2.1.1.64). Catalysed by polyprenyldihydroxybenzoate methyltransferase / 3-demethylubiquinol 3-O-methyltransferase: COQ3.
  S-Adenosyl-L-methionine + 3-Demethylubiquinone-9 <=> S-Adenosyl-L-homocysteine + Ubiquinone-9 (R07235, EC 2.1.1.64). Catalysed by polyprenyldihydroxybenzoate methyltransferase / 3-demethylubiquinol 3-O-methyltransferase: COQ3.
  2-Polyprenyl-6-methoxyphenol + Oxygen <=> 2-Polyprenyl-6-methoxy-1,4-benzoquinone + H2O (R08773, EC 1.14.13.-). Catalysed by 4-hydroxy-3-polyprenylbenzoate 5-hydroxylase / 2-methoxy-6-polyprenylphenol 4-hydroxylase: COQ6.
  2-Polyprenyl-6-methoxy-1,4-benzoquinone + S-Adenosyl-L-methionine <=> 2-Polyprenyl-3-methyl-6-methoxy-1,4-benzoquinone + S-Adenosyl-L-homocysteine (R08774). Catalysed by 2-methoxy-6-polyprenyl-1,4-benzoquinol methylase: COQ5.

## Modules complete in this genome
  Ubiquinone biosynthesis, eukaryotes, 4-hydroxybenzoate + polyprenyl-PP => ubiquinone (M00128)
